L-arginine degradation via ADI pathway in Staphylococcus saccharolyticus

Class: Amino-acid degradation. Proteins placed by automatic annotation (unreviewed entries).

Sub-pathway: carbamoyl phosphate from L-arginine
Step 1 of 2: arginine deiminase (EC 3.5.3.6). Genes: arcA (NCTC11807_00326, A0A380GZ94)
  L-arginine + H2O = L-citrulline + NH4(+) [RHEA:19597]
